A KEGG organism pathway
Organism: Aquipseudomonas alcaligenes (Prokaryotes > Bacteria > other Gammaproteobacteria > Aquipseudomonas)
The steps and any description are KEGG's general ones. This genome's genes are matched to them by orthology.
Only part of this genome's gene assignments is listed here.

[Reaction sequence 1 (genes listed for only part of it)]
1. Chorismate <=> 4-Hydroxybenzoate. 4-Hydroxybenzoate + Pyruvate <=> Chorismate (R01302, EC 4.1.3.40). Catalysed by chorismate lyase: A0T30_01145.
2. 4-Hydroxybenzoate + all-trans-Polyprenyl diphosphate => 4-Hydroxy-3-polyprenylbenzoate. all-trans-Polyprenyl diphosphate + 4-Hydroxybenzoate <=> 4-Hydroxy-3-polyprenylbenzoate + Diphosphate (R05000, EC 2.5.1.39). Catalysed by 4-hydroxybenzoate polyprenyltransferase: ubiA (A0T30_01150).
3. 4-Hydroxy-3-polyprenylbenzoate => 2-Polyprenylphenol. 2-Polyprenylphenol + CO2 <=> 4-Hydroxy-3-polyprenylbenzoate (R04985, EC 4.1.1.98). Catalysed by 4-hydroxy-3-polyprenylbenzoate decarboxylase: A0T30_03205; flavin prenyltransferase: A0T30_04985.
4. 2-Polyprenylphenol => 2-Polyprenyl-6-hydroxyphenol. 2-Polyprenylphenol + NADPH + H+ + Oxygen <=> 2-Polyprenyl-6-hydroxyphenol + NADP+ + H2O (R08768, EC 1.14.13.240). Catalysed by 2-polyprenylphenol 6-hydroxylase: A0T30_03290.
5. 2-Polyprenyl-6-hydroxyphenol => 2-Polyprenyl-6-methoxyphenol. 2-Polyprenyl-6-hydroxyphenol + S-Adenosyl-L-methionine <=> 2-Polyprenyl-6-methoxyphenol + S-Adenosyl-L-homocysteine (R08769, EC 2.1.1.222). Catalysed by 2-polyprenyl-6-hydroxyphenyl methylase / 3-demethylubiquinone-9 3-methyltransferase: A0T30_15230.
6. 2-Polyprenyl-6-methoxyphenol => 2-Methoxy-6-all-trans-polyprenyl-1,4-benzoquinol. Reaction R12658.
7. 2-Methoxy-6-all-trans-polyprenyl-1,4-benzoquinol => 5-Methoxy-2-methyl-3-(all-trans-polyprenyl)benzene-1,4-diol. S-Adenosyl-L-methionine + 2-Methoxy-6-all-trans-polyprenyl-1,4-benzoquinol <=> S-Adenosyl-L-homocysteine + 5-Methoxy-2-methyl-3-(all-trans-polyprenyl)benzene-1,4-diol (R09737, EC 2.1.1.201). Catalysed by demethylmenaquinone methyltransferase / 2-methoxy-6-polyprenyl-1,4-benzoquinol methylase: ubiE (A0T30_04270).
8. 5-Methoxy-2-methyl-3-(all-trans-polyprenyl)benzene-1,4-diol => 3-Demethylubiquinol. 5-Methoxy-2-methyl-3-(all-trans-polyprenyl)benzene-1,4-diol + Reduced acceptor + Oxygen <=> 3-Demethylubiquinol + Acceptor + H2O (R12067, EC 1.14.99.60). Catalysed by 3-demethoxyubiquinol 3-hydroxylase: A0T30_19975.
9. 3-Demethylubiquinol => Ubiquinol. S-Adenosyl-L-methionine + 3-Demethylubiquinol <=> S-Adenosyl-L-homocysteine + Ubiquinol (R12657, EC 2.1.1.64). Catalysed by 2-polyprenyl-6-hydroxyphenyl methylase / 3-demethylubiquinone-9 3-methyltransferase: A0T30_15230.

[Further reactions]
* Demethylmenaquinol => Menaquinol. Demethylmenaquinol + S-Adenosyl-L-methionine <=> Menaquinol + S-Adenosyl-L-homocysteine (R09736, EC 2.1.1.163). Catalysed by demethylmenaquinone methyltransferase / 2-methoxy-6-polyprenyl-1,4-benzoquinol methylase: ubiE.
* Phylloquinone => Phylloquinol. Phylloquinone + NADH + H+ <=> Phylloquinol + NAD+ (R03816, EC 1.6.5.2). Catalysed by NAD(P)H dehydrogenase (quinone): A0T30_02740, A0T30_14960; NAD(P)H dehydrogenase (quinone): A0T30_16340.
* Links 2-Polyprenyl-3-methyl-6-methoxy-1,4-benzoquinone and 2-Polyprenyl-3-methyl-5-hydroxy-6-methoxy-1,4-benzoquinone. 2-Polyprenyl-3-methyl-6-methoxy-1,4-benzoquinone + Reduced acceptor + Oxygen <=> 2-Polyprenyl-3-methyl-5-hydroxy-6-methoxy-1,4-benzoquinone + Acceptor + H2O (R08775, EC 1.14.13.-). Catalysed by 3-demethoxyubiquinol 3-hydroxylase: A0T30_19975.
* Menaquinone => Menaquinol. Menaquinone + H+ + NADH <=> Menaquinol + NAD+ (R02964, EC 1.6.5.2). Catalysed by NAD(P)H dehydrogenase (quinone): A0T30_02740, A0T30_14960; NAD(P)H dehydrogenase (quinone): A0T30_16340.
* 3-(4-Hydroxyphenyl)pyruvate => Homogentisate. 3-(4-Hydroxyphenyl)pyruvate + Oxygen <=> Homogentisate + CO2 (R02521, EC 1.13.11.27). Catalysed by 4-hydroxyphenylpyruvate dioxygenase: A0T30_14905.
* 4-Hydroxybenzoyl-CoA => 4-Hydroxybenzoate. 4-Hydroxybenzoyl-CoA + H2O <=> 4-Hydroxybenzoate + CoA (R01301, EC 3.1.2.23). Catalysed by 4-hydroxybenzoyl-CoA thioesterase: A0T30_16225.
* 2-Polyprenyl-6-methoxy-1,4-benzoquinone + S-Adenosyl-L-methionine <=> 2-Polyprenyl-3-methyl-6-methoxy-1,4-benzoquinone + S-Adenosyl-L-homocysteine (R08774). Catalysed by demethylmenaquinone methyltransferase / 2-methoxy-6-polyprenyl-1,4-benzoquinol methylase: ubiE.

This pathway is Ubiquinone and other terpenoid-quinone biosynthesis - Aquipseudomonas alcaligenes.
KEGG pathway palc00130
Class: Metabolism > Metabolism of cofactors and vitamins

[Modules complete in this genome]
* Ubiquinone biosynthesis, prokaryotes, chorismate (+ polyprenyl-PP) => ubiquinol (M00117)
